RNA Polymerase I Transcription

Organism: Sus scrofa
Source: Reactome R-SSC-73864; GO: transcription by RNA polymerase I (GO:0006360)

Inferred computationally, by protein orthology, from the curated human pathway; names of forms and residue numbers follow that pathway's proteins.

Part of: Gene expression (Transcription)
Sub-pathways:
- RNA Polymerase I Promoter Clearance
- RNA Polymerase I Transcription Termination

References, PMID: 14969726

Genes (sub-pathways included) (64): A0A8W4FCQ5, CAVIN1, CBX3, CCNH, CDK7, CHD3, CHD4, EHMT2, ERCC2, ERCC3, GATAD2A, GATAD2B, GTF2H1, GTF2H2C, GTF2H3, GTF2H4, GTF2H5, H2AB2, H2AC14, H2AC18, H2AC20, H2AC6, H2AC8, H2AJ, H2AX, H2AZ2, H2BC11, H2BC12, H2BC21, H2BC26, H2BC5, H2BC8, H3-3A, H3C14, H3C4, H4C11, HDAC1, HDAC2, LOC100155267, MAPK3, MBD3, MNAT1, MTA1, MTA2, MTA3, POLR1A, POLR1B, POLR1C, POLR1E, POLR1F, POLR1G, POLR2E, POLR2F, POLR2H, POLR2K, POLR2L, RBBP7, RRN3, TAF1A, TAF1B, TAF1C, TAF1D, TTF1, UBTF